# Ubiquinone and other terpenoid-quinone biosynthesis - Neorickettsia helminthoeca
KEGG pathway nhm00130
Organism: Neorickettsia helminthoeca (Prokaryotes > Bacteria > Alphaproteobacteria > Neorickettsia)
Genes are placed on KEGG's reference pathway by orthology. The organism may not use every step.
Only part of this genome's gene assignments is listed here.
Class: Metabolism > Metabolism of cofactors and vitamins

Ubiquinone (UQ), also called coenzyme Q, and plastoquinone (PQ) are electron carriers in oxidative phosphorylation and photosynthesis, respectively. The quinoid nucleus of ubiquinone is derived from the shikimate pathway; 4-hydroxybenzoate is directly formed from chorismate in bacteria, while it can be formed from either chorismate or tyrosine in yeast. The following biosynthesis of terpenoid moiety involves reactions of prenylation, decarboxylation, and three hydroxylations alternating with three methylations. The order of these reactions are somewhat different between bacteria and yeast. Phylloquinone (vitamin K1), menaquinone (vitamin K2), and tocopherol (vitamin E) are fat-soluble vitamins. Phylloquinone is a compound present in all photosynthetic plants serving as a cofactor for photosystem I-mediated electron transport. Menaquinone is an obligatory component of the electron-transfer pathway in bacteria.

Ubiquinone biosynthesis, prokaryotes, chorismate (+ polyprenyl-PP) => ubiquinol (module M00117, partly present):
1. Chorismate <=> 4-Hydroxybenzoate. Reaction R01302.
2. 4-Hydroxybenzoate + all-trans-Polyprenyl diphosphate => 4-Hydroxy-3-polyprenylbenzoate. all-trans-Polyprenyl diphosphate + 4-Hydroxybenzoate <=> 4-Hydroxy-3-polyprenylbenzoate + Diphosphate (R05000, EC 2.5.1.39). Catalysed by 4-hydroxybenzoate polyprenyltransferase: NHE_0765.
3. 4-Hydroxy-3-polyprenylbenzoate => 2-Polyprenylphenol. Reaction R04985.
4. 2-Polyprenylphenol => 2-Polyprenyl-6-hydroxyphenol. Reaction R08768.
5. 2-Polyprenyl-6-hydroxyphenol => 2-Polyprenyl-6-methoxyphenol. 2-Polyprenyl-6-hydroxyphenol + S-Adenosyl-L-methionine <=> 2-Polyprenyl-6-methoxyphenol + S-Adenosyl-L-homocysteine (R08769, EC 2.1.1.222). Catalysed by 2-polyprenyl-6-hydroxyphenyl methylase / 3-demethylubiquinone-9 3-methyltransferase: ubiG (NHE_0603).
6. 2-Polyprenyl-6-methoxyphenol => 2-Methoxy-6-all-trans-polyprenyl-1,4-benzoquinol. 2-Polyprenyl-6-methoxyphenol + Oxygen <=> 2-Methoxy-6-all-trans-polyprenyl-1,4-benzoquinol + H2O (R12658, EC 1.14.13.-). Catalysed by 2-octaprenyl-6-methoxyphenol hydroxylase: NHE_0365.
7. 2-Methoxy-6-all-trans-polyprenyl-1,4-benzoquinol => 5-Methoxy-2-methyl-3-(all-trans-polyprenyl)benzene-1,4-diol. S-Adenosyl-L-methionine + 2-Methoxy-6-all-trans-polyprenyl-1,4-benzoquinol <=> S-Adenosyl-L-homocysteine + 5-Methoxy-2-methyl-3-(all-trans-polyprenyl)benzene-1,4-diol (R09737, EC 2.1.1.201). Catalysed by demethylmenaquinone methyltransferase / 2-methoxy-6-polyprenyl-1,4-benzoquinol methylase: NHE_0906.
8. 5-Methoxy-2-methyl-3-(all-trans-polyprenyl)benzene-1,4-diol => 3-Demethylubiquinol. 5-Methoxy-2-methyl-3-(all-trans-polyprenyl)benzene-1,4-diol + Reduced acceptor + Oxygen <=> 3-Demethylubiquinol + Acceptor + H2O (R12067, EC 1.14.99.60). Catalysed by 3-demethoxyubiquinol 3-hydroxylase: NHE_0327.
9. 3-Demethylubiquinol => Ubiquinol. S-Adenosyl-L-methionine + 3-Demethylubiquinol <=> S-Adenosyl-L-homocysteine + Ubiquinol (R12657, EC 2.1.1.64). Catalysed by 2-polyprenyl-6-hydroxyphenyl methylase / 3-demethylubiquinone-9 3-methyltransferase: ubiG.

Further reactions:
Demethylmenaquinol => Menaquinol. Demethylmenaquinol + S-Adenosyl-L-methionine <=> Menaquinol + S-Adenosyl-L-homocysteine (R09736, EC 2.1.1.163). Catalysed by demethylmenaquinone methyltransferase / 2-methoxy-6-polyprenyl-1,4-benzoquinol methylase: NHE_0906.
Links 2-Polyprenyl-3-methyl-6-methoxy-1,4-benzoquinone and 2-Polyprenyl-3-methyl-5-hydroxy-6-methoxy-1,4-benzoquinone. 2-Polyprenyl-3-methyl-6-methoxy-1,4-benzoquinone + Reduced acceptor + Oxygen <=> 2-Polyprenyl-3-methyl-5-hydroxy-6-methoxy-1,4-benzoquinone + Acceptor + H2O (R08775, EC 1.14.13.-). Catalysed by 3-demethoxyubiquinol 3-hydroxylase: NHE_0327.
2-Polyprenyl-6-methoxyphenol + Oxygen <=> 2-Polyprenyl-6-methoxy-1,4-benzoquinone + H2O (R08773, EC 1.14.13.-). Catalysed by 2-octaprenyl-6-methoxyphenol hydroxylase: NHE_0365.
2-Polyprenyl-6-methoxy-1,4-benzoquinone + S-Adenosyl-L-methionine <=> 2-Polyprenyl-3-methyl-6-methoxy-1,4-benzoquinone + S-Adenosyl-L-homocysteine (R08774). Catalysed by demethylmenaquinone methyltransferase / 2-methoxy-6-polyprenyl-1,4-benzoquinol methylase: NHE_0906.
